Organism: Rodentibacter genomosp. 1. Proteins placed by automatic annotation (unreviewed entries).

Sub-pathway: chorismate from D-erythrose 4-phosphate and phosphoenolpyruvate
Step 1 of 7: 3-deoxy-7-phosphoheptulonate synthase (EC 2.5.1.54). Genes: BKK54_04895 (A0A1V3J700)
  D-erythrose 4-phosphate + phosphoenolpyruvate + H2O = 7-phospho-2-dehydro-3-deoxy-D-arabino-heptonate + phosphate [RHEA:14717]
Step 2 of 7: 3-dehydroquinate synthase (EC 4.2.3.4). Genes: aroB (BKK54_03345, A0A1V3J7Q1)
  7-phospho-2-dehydro-3-deoxy-D-arabino-heptonate = 3-dehydroquinate + phosphate [RHEA:21968]
Step 3 of 7: 3-dehydroquinate dehydratase (EC 4.2.1.10). Genes: aroQ (BKK54_09715, A0A1V3J2P1)
  3-dehydroquinate = 3-dehydroshikimate + H2O [RHEA:21096]
Step 4 of 7: shikimate dehydrogenase (NADP(+)) (EC 1.1.1.25). Genes: aroE (BKK54_02590, A0A1V3J8F5)
  shikimate + NADP(+) = 3-dehydroshikimate + NADPH + H(+) [RHEA:17737]
Step 5 of 7: shikimate kinase (EC 2.7.1.71). Genes: aroK (BKK54_03350, A0A1V3J784)
  shikimate + ATP = 3-phosphoshikimate + ADP + H(+) [RHEA:13121]
Step 6 of 7: 3-phosphoshikimate 1-carboxyvinyltransferase (EC 2.5.1.19). Genes: aroA (BKK54_06215, A0A1V3J6X7)
  3-phosphoshikimate + phosphoenolpyruvate = 5-O-(1-carboxyvinyl)-3-phosphoshikimate + phosphate [RHEA:21256]
Step 7 of 7: chorismate synthase (EC 4.2.3.5). Genes: aroC (BKK54_04350, A0A1V3J6Q1)
  5-O-(1-carboxyvinyl)-3-phosphoshikimate = chorismate + phosphate [RHEA:21020]

Pathway: chorismate biosynthesis (metabolic intermediate biosynthesis) in Rodentibacter genomosp. 1.
